Cobalamin transport and metabolism - Nibribacter ruber
KEGG pathway nib04980
Organism: Nibribacter ruber (Prokaryotes > Bacteria > Bacteroidota > Nibribacter)
Projected from a reference pathway through KEGG orthologs, so not all of it need apply to this organism.
Class: Organismal Systems > Digestive system

[Interactions and regulation (reference wiring, genes placed by orthology)]
  Key: -> activation, -| inhibition, => induced expression, =| repressed expression, --- binding, -+- dissociation, ..> indirect effect, -/- lost interaction, ... state change.
  GU926_07205 [MMAB] -> Cob(II)alamin (binding/association)
  Cobamide coenzyme -> scpA/GU926_07345 [MUT]
  Cobamide coenzyme --- meaB
  meaB --- scpA/GU926_07345 [MUT]

[Genes]
  GU926_07205: cob(I)yrinic acid a,c-diamide adenosyltransferase [K00798; EC 2.5.1.17]
  meaB (GU926_07380): methylmalonyl Co-A mutase-associated GTPase MeaB [K07588; EC 3.6.5.-]
  GU926_07345: methylmalonyl-CoA mutase [K01847; EC 5.4.99.2]
  scpA (GU926_07355): methylmalonyl-CoA mutase [K01847; EC 5.4.99.2]
  metH (GU926_08875): methionine synthase [K00548; EC 2.1.1.13]
